Organism: Mycobacterium engbaekii. Proteins placed by automatic annotation (unreviewed entries).

Sub-pathway: XMP from IMP
Step 1 of 1: IMP dehydrogenase (EC 1.1.1.205). Genes: guaB (AWC02_02245, A0A1X1U7Z2)
  IMP + NAD(+) + H2O = XMP + NADH + H(+) [RHEA:11708]

Pathway: XMP biosynthesis via de novo pathway (purine metabolism) in Mycobacterium engbaekii.
